# Pentose phosphate pathway - Metabacillus rhizosphaerae
KEGG pathway mrl00030
Organism: Metabacillus rhizosphaerae (Prokaryotes > Bacteria > Bacilli > Metabacillus)
Projected from a reference pathway through KEGG orthologs, so not all of it need apply to this organism.
Class: Metabolism > Carbohydrate metabolism

Pentose phosphate pathway, oxidative phase, glucose-6P => ribulose-5P (module M00006, complete in this genome)
Step 1: beta-D-Glucose 6-phosphate => D-Glucono-1,5-lactone 6-phosphate. beta-D-Glucose 6-phosphate + NADP+ <=> D-Glucono-1,5-lactone 6-phosphate + NADPH + H+ (R02736, EC 1.1.1.363, 1.1.1.49). Catalysed by glucose-6-phosphate 1-dehydrogenase: zwf (WCV66_12845), zwf (WCV66_15425). Alternatively: beta-D-Glucose 6-phosphate + NAD+ <=> D-Glucono-1,5-lactone 6-phosphate + NADH + H+ (R10907, EC 1.1.1.363). Catalysed by glucose-6-phosphate 1-dehydrogenase: zwf.
Step 2: D-Glucono-1,5-lactone 6-phosphate => 6-Phospho-D-gluconate. D-Glucono-1,5-lactone 6-phosphate + H2O <=> 6-Phospho-D-gluconate (R02035, EC 3.1.1.31). Catalysed by 6-phosphogluconolactonase: WCV66_22155.
Step 3: 6-Phospho-D-gluconate => D-Ribulose 5-phosphate. 6-Phospho-D-gluconate + NADP+ <=> D-Ribulose 5-phosphate + CO2 + NADPH + H+ (R01528, EC 1.1.1.44). Catalysed by 6-phosphogluconate dehydrogenase: gnd (WCV66_03775), gndA (WCV66_12840), gnd (WCV66_15430). Alternatively: 6-Phospho-D-gluconate + NAD+ <=> D-Ribulose 5-phosphate + CO2 + NADH + H+ (R10221, EC 1.1.1.343). Catalysed by 6-phosphogluconate dehydrogenase: gnd, gndA.

Formaldehyde assimilation, ribulose monophosphate pathway (module M00345, complete in this genome)
Step 1: D-Ribulose 5-phosphate + Formaldehyde <=> D-arabino-Hex-3-ulose 6-phosphate (R05338, EC 4.1.2.43). Catalysed by 3-hexulose-6-phosphate synthase: hxlA (WCV66_08570), hxlA (WCV66_22650).
Step 2: D-arabino-Hex-3-ulose 6-phosphate <=> D-Fructose 6-phosphate (R05339, EC 5.3.1.27). Catalysed by 6-phospho-3-hexuloisomerase: hxlB (WCV66_08555), hxlB (WCV66_08565), hxlB (WCV66_22645).
Step 3: D-Fructose 6-phosphate => D-Fructose 1,6-bisphosphate. ATP + D-Fructose 6-phosphate <=> ADP + D-Fructose 1,6-bisphosphate (R00756, EC 2.7.1.11). Catalysed by 6-phosphofructokinase 1: WCV66_07445, pfkA (WCV66_10680), pfkA (WCV66_21305).
Step 4: D-Fructose 1,6-bisphosphate <=> D-Glyceraldehyde 3-phosphate. D-Fructose 1,6-bisphosphate <=> Glycerone phosphate + D-Glyceraldehyde 3-phosphate (R01068, EC 4.1.2.13). Catalysed by fructose-bisphosphate aldolase, class II: WCV66_04660, WCV66_06940; fructose-bisphosphate aldolase / 2-amino-3,7-dideoxy-D-threo-hept-6-ulosonate synthase: WCV66_14355, WCV66_26125.

Pentose phosphate pathway (Pentose phosphate cycle) (module M00004, partly present)
Step 1: beta-D-Glucose 6-phosphate => D-Glucono-1,5-lactone 6-phosphate. Reaction R02736 (zwf), as in step 1 of module M00006. Alternatively: Reaction R10907 (zwf), as in step 1 of module M00006.
Step 2: D-Glucono-1,5-lactone 6-phosphate => 6-Phospho-D-gluconate. Reaction R02035 (WCV66_22155), as in step 2 of module M00006.
Step 3: 6-Phospho-D-gluconate => D-Ribulose 5-phosphate. Reaction R01528 (gnd, gndA), as in step 3 of module M00006. Alternatively: Reaction R10221 (gnd, gndA), as in step 3 of module M00006.
Step 4: D-Ribulose 5-phosphate <=> D-Xylulose 5-phosphate (R01529, EC 5.1.3.1). Catalysed by ribulose-phosphate 3-epimerase: rpe (WCV66_20020).
Step 5: From the product of step 3: D-Ribulose 5-phosphate <=> D-Ribose 5-phosphate. D-Ribose 5-phosphate <=> D-Ribulose 5-phosphate (R01056, EC 5.3.1.6). Catalysed by ribose 5-phosphate isomerase A: rpiA (WCV66_15925); ribose 5-phosphate isomerase B: rpiB (WCV66_04795), rpiB (WCV66_17100), rpiB (WCV66_23920).
Step 6: D-Ribose 5-phosphate + D-Xylulose 5-phosphate <=> Sedoheptulose 7-phosphate + D-Glyceraldehyde 3-phosphate. Sedoheptulose 7-phosphate + D-Glyceraldehyde 3-phosphate <=> D-Ribose 5-phosphate + D-Xylulose 5-phosphate (R01641, EC 2.2.1.1). Catalysed by transketolase: tkt (WCV66_07450), WCV66_23940, WCV66_23945.
Step 7: Sedoheptulose 7-phosphate + D-Glyceraldehyde 3-phosphate <=> D-Erythrose 4-phosphate + D-Fructose 6-phosphate. Reaction R08575. No gene is listed for this step.
Step 8: D-Erythrose 4-phosphate + D-Xylulose 5-phosphate <=> D-Fructose 6-phosphate + D-Glyceraldehyde 3-phosphate. D-Fructose 6-phosphate + D-Glyceraldehyde 3-phosphate <=> D-Erythrose 4-phosphate + D-Xylulose 5-phosphate (R01067, EC 2.2.1.1). Catalysed by transketolase: tkt, WCV66_23940, WCV66_23945.
Step 9: D-Fructose 6-phosphate <=> alpha-D-Glucose 6-phosphate. alpha-D-Glucose 6-phosphate <=> D-Fructose 6-phosphate (R13199, EC 5.3.1.9). Catalysed by glucose-6-phosphate isomerase: WCV66_08260.
Step 10: alpha-D-Glucose 6-phosphate <=> beta-D-Glucose 6-phosphate (R02739, EC 5.3.1.9). Catalysed by glucose-6-phosphate isomerase: WCV66_08260.

Further reactions
- 2-Dehydro-3-deoxy-6-phospho-D-gluconate <=> D-Glyceraldehyde 3-phosphate + Pyruvate (R05605, EC 4.1.2.14). Catalysed by 2-dehydro-3-deoxyphosphogluconate aldolase / (4S)-4-hydroxy-2-oxoglutarate aldolase: WCV66_06340, WCV66_22165, WCV66_23415.
- D-Ribose 5-phosphate <=> 5-Phospho-alpha-D-ribose 1-diphosphate. ATP + D-Ribose 5-phosphate <=> AMP + 5-Phospho-alpha-D-ribose 1-diphosphate (R01049, EC 2.7.6.1). Catalysed by ribose-phosphate pyrophosphokinase: WCV66_03200, WCV66_18390.
- 2-Dehydro-3-deoxy-D-gluconate => 2-Dehydro-3-deoxy-6-phospho-D-gluconate. ATP + 2-Dehydro-3-deoxy-D-gluconate <=> ADP + 2-Dehydro-3-deoxy-6-phospho-D-gluconate (R01541, EC 2.7.1.45). Catalysed by 2-dehydro-3-deoxygluconokinase: WCV66_06335, WCV66_06590, WCV66_22705, WCV66_23420.
- D-Fructose 1,6-bisphosphate => D-Fructose 6-phosphate. D-Fructose 1,6-bisphosphate + H2O <=> D-Fructose 6-phosphate + Orthophosphate (R00762, EC 3.1.3.11). Catalysed by fructose-1,6-bisphosphatase III: fbp (WCV66_16075).
- alpha-D-Glucose 6-phosphate <=> beta-D-Fructose 6-phosphate (R02740, EC 5.3.1.9). Catalysed by glucose-6-phosphate isomerase: WCV66_08260.
- D-Gluconic acid => 6-Phospho-D-gluconate. ATP + D-Gluconic acid <=> ADP + 6-Phospho-D-gluconate (R01737, EC 2.7.1.12). Catalysed by gluconokinase: gntK (WCV66_03785).
- D-Gluconic acid <=> 2-Keto-D-gluconic acid. D-Gluconic acid + NADP+ <=> 2-Keto-D-gluconic acid + NADPH + H+ (R01739, EC 1.1.1.215). Catalysed by glyoxylate/hydroxypyruvate/2-ketogluconate reductase: WCV66_23435.
- D-Ribose <=> D-Ribose 5-phosphate. ATP + D-Ribose <=> ADP + D-Ribose 5-phosphate (R01051, EC 2.7.1.15). Catalysed by ribokinase: rbsK (WCV66_06100), rbsK (WCV66_17090).
- alpha-D-Ribose 1-phosphate <=> D-Ribose 5-phosphate (R01057, EC 5.4.2.2, 5.4.2.7). Catalysed by phosphoglucomutase: WCV66_00250; phosphopentomutase: deoB (WCV66_12990).
- beta-D-Glucose <=> D-Glucono-1,5-lactone. beta-D-Glucose + NAD+ <=> D-Glucono-1,5-lactone + NADH + H+ (R01520, EC 1.1.1.47). Catalysed by glucose 1-dehydrogenase: WCV66_08990.
- beta-D-Glucose <=> D-Glucono-1,5-lactone. beta-D-Glucose + NADP+ <=> D-Glucono-1,5-lactone + NADPH + H+ (R01521, EC 1.1.1.47). Catalysed by glucose 1-dehydrogenase: WCV66_08990.
- 2-Deoxy-D-ribose 1-phosphate <=> 2-Deoxy-D-ribose 5-phosphate (R02749, EC 5.4.2.7). Catalysed by phosphopentomutase: deoB.
- 2-Deoxy-D-ribose 5-phosphate <=> D-Glyceraldehyde 3-phosphate. 2-Deoxy-D-ribose 5-phosphate <=> D-Glyceraldehyde 3-phosphate + Acetaldehyde (R01066, EC 4.1.2.4). Catalysed by deoxyribose-phosphate aldolase: deoC (WCV66_11685).
- Deoxyribose <=> 2-Deoxy-D-ribose 5-phosphate. 2-Deoxy-D-ribose 5-phosphate + ADP <=> Deoxyribose + ATP (R02750, EC 2.7.1.15). Catalysed by ribokinase: rbsK.

Other genes on the map
- WCV66_05005: transaldolase family protein [K00617; EC 2.2.1.14]

Modules complete in this genome
- Formaldehyde assimilation, ribulose monophosphate pathway (M00345)
- PRPP biosynthesis, ribose-5P => PRPP (M00005)
- Pentose phosphate pathway, oxidative phase, glucose-6P => ribulose-5P (M00006)
- Galacturonate degradation, bacteria, galacturonate => pyruvate + glyceraldehyde-3P (M00631)
- Pentose phosphate pathway, archaea, fructose-6P => ribose-5P (M00580)
